(R)-pantothenate biosynthesis in Gluconacetobacter johannae

Class: Cofactor biosynthesis. Proteins placed by automatic annotation (unreviewed entries).

Sub-pathway: (R)-pantoate from 3-methyl-2-oxobutanoate
Step 1 of 2: 3-methyl-2-oxobutanoate hydroxymethyltransferase (EC 2.1.2.11). Genes: panB (HLH21_15235, A0A7W4J9P9)
  (6R)-5,10-methylene-5,6,7,8-tetrahydrofolate + 3-methyl-2-oxobutanoate + H2O = 2-dehydropantoate + (6S)-5,6,7,8-tetrahydrofolate [RHEA:11824]

Sub-pathway: (R)-pantothenate from (R)-pantoate and beta-alanine
Step 1 of 1: pantoate--beta-alanine ligase (AMP-forming) (EC 6.3.2.1). Genes: panC (HLH21_04510, A0A7W4J5M5)
  (R)-pantoate + beta-alanine + ATP = (R)-pantothenate + AMP + diphosphate + H(+) [RHEA:10912]
